Primary bile acid biosynthesis in unclassified Bacteroides (metagenomic species pangenome msp_0485)
Subsystem of Gut microbiome atlas model msp_0485, a genome-scale metabolic model of unclassified Bacteroides (metagenomic species pangenome msp_0485). It holds 8 reactions.
The model file names no subsystems; reactions are grouped by the subsystem or pathway that their identifiers have in BiGG, VMH, KEGG or MetaCyc, so a group may be only a fragment of its pathway.

reaction | equation | compartment | EC | gene rule | PMID
rxn02015: Taurocholate amidohydrolase | H2O + Taurocholate <-> Taurine + Cholate | cytosol | 3.5.1.24 | - | -
rxn02796: chenodeoxycholoyltaurine amidohydrolase | H2O + Taurochenodeoxycholate <-> Taurine + Chenodiol | cytosol | 3.5.1.24, 3.5.1.74 | - | -
rxn02795: Glycochenodeoxycholate amidohydrolase | H2O + Glycochenodeoxycholate <-> Glycine + Chenodiol | cytosol | 3.5.1.24 | - | -
rxn04068: Glycocholate amidohydrolase | H2O + Glycocholate <-> Glycine + Cholate | cytosol | 3.5.1.24 | - | -
rxn03292: 3alpha,7alpha-Dihydroxy-5beta-cholestane:NAD+ oxidoreductase | NADH + H+ + 7alpha-Hydroxy-5beta-cholestan-3-one -> NAD + 5beta-Cholestane-3alpha,7alpha-diol | cytosol | 1.1.1.50, 1.1.1.53 | - | -
rxn03293: 3alpha,7alpha-Dihydroxy-5beta-cholestane:NADP+ oxidoreductase | NADPH + H+ + 7alpha-Hydroxy-5beta-cholestan-3-one -> NADP + 5beta-Cholestane-3alpha,7alpha-diol | cytosol | 1.1.1.50, 1.1.1.53 | - | -
rxn03295: 3alpha,7alpha,12alpha-Trihydroxy-5beta-cholestane:NAD+ | NADH + H+ + 7alpha,12alpha-Dihydroxy-5beta-cholestan-3-one -> NAD + 3alpha,7alpha,12alpha-Trihydroxycoprostane | cytosol | 1.1.1.50, 1.1.1.53 | - | -
rxn03296: 3alpha,7alpha,12alpha-Trihydroxy-5beta-cholestane:NADP+ | NADPH + H+ + 7alpha,12alpha-Dihydroxy-5beta-cholestan-3-one -> NADP + 3alpha,7alpha,12alpha-Trihydroxycoprostane | cytosol | 1.1.1.50, 1.1.1.53 | - | -